Glycerol degradation via glycerol kinase pathway in Caldimonas caldifontis

Class: Polyol metabolism. Proteins placed by automatic annotation (unreviewed entries).

Sub-pathway: sn-glycerol 3-phosphate from glycerol
Step 1 of 1: glycerol kinase (EC 2.7.1.30). Genes: glpK (C1704_07470, A0A2S5SVN2)
  glycerol + ATP = sn-glycerol 3-phosphate + ADP + H(+) [RHEA:21644]
